# Protein modification > phosphorylation > CAMK protein kinase superfamily > SNF1-related SnRK1 kinase complex > catalytic subunit alpha

Organism: Oropetium thomaeum
Source: MapMan bin assignment (PLAZA 5.0)

Genes assigned to this bin (3):
- Ot_Chr3_g12389
- Ot_Chr4_g00987
- Ot_Chr5_g03644

Identifier: 18.4.5.1.1
Parent bin: Protein modification > phosphorylation > CAMK protein kinase superfamily > SNF1-related SnRK1 kinase complex
